Organism: Thermanaerovibrio acidaminovorans DSM 6589. Proteins placed by automatic annotation (unreviewed entries).

Sub-pathway: L-tryptophan from chorismate
Step 5 of 5: tryptophan synthase (EC 4.2.1.20). Genes: trpB (Taci_0101, D1B7T8)
  (1S,2R)-1-C-(indol-3-yl)glycerol 3-phosphate + L-serine = D-glyceraldehyde 3-phosphate + L-tryptophan + H2O [RHEA:10532]

Pathway: L-tryptophan biosynthesis (amino-acid biosynthesis) in Thermanaerovibrio acidaminovorans DSM 6589.
